Isomerases: racemases and epimerases (EC 5.1) in the metabolic network rhea_PHANO of Phaeosphaeria nodorum (strain SN15 / ATCC MYA-4574 / FGSC 10173) (Glume blotch fungus) (Parastagonospora nodorum)

- NAD(P)H-hydrate epimerase: (6S)-NADHX <=> (6R)-NADHX [generic compartment 1]. Genes: SNOG_02843. EC 5.1.99.6
- NAD(P)H-hydrate epimerase: (6S)-NADPHX <=> (6R)-NADPHX [generic compartment 1]. Genes: SNOG_02843. EC 5.1.99.6
